Protein biosynthesis > organelle machinery > mitochondrial ribosome > small ribosomal subunit proteome > component mtRPS6
Avicennia marina, MapMan bin assignment (PLAZA 5.0)

Identifier: 17.7.1.2.5
Parent bin: Protein biosynthesis > organelle machinery > mitochondrial ribosome > small ribosomal subunit proteome

Genes assigned to this bin (1):
- MSTRG.19630
